Organism: Stenomitos frigidus ULC18. Proteins placed by automatic annotation (unreviewed entries).

Member: o-succinylbenzoate synthase (EC 4.2.1.113). Genes: menC (C7B82_21515, A0A2T1DZN5)
  (1R,6R)-6-hydroxy-2-succinyl-cyclohexa-2,4-diene-1-carboxylate = 2-succinylbenzoate + H2O [RHEA:10196]
Member: 2-succinyl-5-enolpyruvyl-6-hydroxy-3-cyclohexene-1-carboxylic-acid synthase (EC 2.2.1.9). Genes: menD (C7B82_21495, A0A2T1DZJ2)
  isochorismate + 2-oxoglutarate + H(+) = 5-enolpyruvoyl-6-hydroxy-2-succinyl-cyclohex-3-ene-1-carboxylate + CO2 [RHEA:25593]
Member: 2-succinyl-6-hydroxy-2,4-cyclohexadiene-1-carboxylate synthase (EC 4.2.99.20). Genes: menH (C7B82_12135, A0A2T1E9D3)
  5-enolpyruvoyl-6-hydroxy-2-succinyl-cyclohex-3-ene-1-carboxylate = (1R,6R)-6-hydroxy-2-succinyl-cyclohexa-2,4-diene-1-carboxylate + pyruvate [RHEA:25597]
Member: 1,4-dihydroxy-2-naphthoyl-CoA hydrolase (EC 3.1.2.28). Genes: C7B82_21525 (A0A2T1DZP4)
  1,4-dihydroxy-2-naphthoyl-CoA + H2O = 1,4-dihydroxy-2-naphthoate + CoA + H(+) [RHEA:26309]
Member: 1,4-dihydroxy-2-naphthoyl-CoA synthase (EC 4.1.3.36). Genes: menB (C7B82_21490, A0A2T1DZV4)
  2-succinylbenzoyl-CoA + H(+) = 1,4-dihydroxy-2-naphthoyl-CoA + H2O [RHEA:26562]
Member: demethylphylloquinol methyltransferase (EC 2.1.1.329). Genes: menG (C7B82_04840, A0A2T1EJT4)
  demethylphylloquinol + S-adenosyl-L-methionine = phylloquinol + S-adenosyl-L-homocysteine + H(+) [RHEA:40551]
Member: 2-carboxy-1,4-naphthoquinone phytyltransferase (EC 2.5.1.130). Genes: menA (C7B82_21510, A0A2T1DZJ0)
  2-carboxy-1,4-naphthoquinone + phytyl diphosphate + H(+) = demethylphylloquinone + CO2 + diphosphate [RHEA:47740]

Pathway: phylloquinone biosynthesis (cofactor biosynthesis) in Stenomitos frigidus ULC18.
